Organism: Citrus clementina
Source: MapMan bin assignment (PLAZA 5.0)

SNF1-related SnRK1 complex (9):
- LOC18045936 (SNF1-related protein kinase regulatory subunit gamma-1)
- LOC18052199 (SNF1-related protein kinase regulatory subunit beta-2)
- LOC18045161 (SNF1-related protein kinase regulatory subunit gamma-1-like)
- LOC18038032 (SNF1-related protein kinase catalytic subunit alpha KIN10)
- LOC18032566 (sucrose nonfermenting 4-like protein)
- LOC18040445 (sucrose nonfermenting 4-like protein)
- LOC18051158 (SNF1-related protein kinase regulatory subunit beta-2)
- LOC18051481 (SNF1-related protein kinase regulatory subunit beta-1)
- LOC18035418 (SNF1-related protein kinase regulatory subunit beta-3)

SNF1-related (7):
- LOC18040289 (serine/threonine-protein kinase SAPK2)
- LOC18042495 (serine/threonine-protein kinase SRK2A)
- LOC18049391 (serine/threonine-protein kinase SAPK3)
- LOC18035057 (serine/threonine-protein kinase SRK2E)
- LOC18037095 (serine/threonine-protein kinase SAPK2)
- LOC18036366 (serine/threonine-protein kinase SRK2I)
- LOC18036248 (serine/threonine-protein kinase SRK2A)

SNF1-related (16):
LOC18031185, LOC18037809, LOC18039610, LOC18039633, LOC18041120, LOC18041219, LOC18041445, LOC18043252, LOC18046692, LOC18051242, LOC18051243, LOC18051258, LOC18051483, LOC18053741, LOC18054258, LOC18054506

Subgroup 4 (28):
- LOC18046839 (calcium-dependent protein kinase 24)
- LOC18052327 (calcium-dependent protein kinase 8)
- LOC18050652 (calcium-dependent protein kinase 21)
- LOC18051912 (calcium-dependent protein kinase 1)
- LOC18040988 (calcium-dependent protein kinase 29)
- LOC18055087 (calcium-dependent protein kinase 33)
- LOC18042501 (calcium-dependent protein kinase 11)
- LOC18055091 (calcium-dependent protein kinase 33)
- LOC18055102 (calcium-dependent protein kinase 33)
- Ciclev10010666m.g
- LOC18031334 (calcium-dependent protein kinase 32)
- LOC18033709 (calcium-dependent protein kinase 26)
- LOC18048851 (calcium-dependent protein kinase 1)
- LOC18048597 (calcium-dependent protein kinase 10)
- LOC18055088 (calcium-dependent protein kinase 33)
- LOC18050801 (calcium-dependent protein kinase 34)
- LOC18055103 (calcium-dependent protein kinase 33)
- LOC18038964 (calcium-dependent protein kinase 26)
- LOC18036122 (calcium-dependent protein kinase SK5)
- LOC18055090 (calcium-dependent protein kinase 33)
- LOC18055412 (calcium-dependent protein kinase 2)
- Ciclev10010376m.g
- LOC18055098 (calcium-dependent protein kinase 33)
- LOC18038463 (calcium-dependent protein kinase 20)
- LOC18055093 (calcium-dependent protein kinase 33)
- LOC18038077 (calcium-dependent protein kinase 13)
- LOC18055089 (calcium-dependent protein kinase 33)
- LOC18037397 (calcium-dependent protein kinase 28)

Subgroup 5 (5):
LOC18034510, LOC18036498, LOC18039864, LOC18047050, LOC18048977

Subgroup 6 (3):
- LOC18032814 (calcium-dependent protein kinase 6)
- LOC18043178 (serine/threonine-protein kinase PEPKR2)
- LOC18048920 (calcium-dependent protein kinase 17)

PEP carboxylase (2):
LOC18047885, LOC18033271

Subgroup 8 (1):
LOC18040312

Subgroup 9 (1):
LOC18034273

MapMan bin: Protein modification > phosphorylation > CAMK protein kinase superfamily
Identifier: 18.4.5
Parent bin: Protein modification > phosphorylation
Child terms with annotated genes: Protein modification > phosphorylation > CAMK protein kinase superfamily > SNF1-related SnRK1 kinase complex (9); Protein modification > phosphorylation > CAMK protein kinase superfamily > SNF1-related protein kinase (SnRK2) (7); Protein modification > phosphorylation > CAMK protein kinase superfamily > SNF1-related protein kinase (SnRK3) (16); Protein modification > phosphorylation > CAMK protein kinase superfamily > protein kinase (CDPK) (28); Protein modification > phosphorylation > CAMK protein kinase superfamily > protein kinase (CRK) (5); Protein modification > phosphorylation > CAMK protein kinase superfamily > protein kinase (PEPRK) (3); Protein modification > phosphorylation > CAMK protein kinase superfamily > PEP carboxylase kinase (PPCK) (2); Protein modification > phosphorylation > CAMK protein kinase superfamily > protein kinase (CCaMK) (1); Protein modification > phosphorylation > CAMK protein kinase superfamily > protein kinase (GRIK) (1)
